Pyrimidine degradation in Enterococcus faecalis V583

Genome GCF_000007785.1 (Bacilli); 7 of 7 orthologous groups present.

- SsuD, Pyrimidine monooxygenase RutA (COG2141; EC 1.14.99.46): EF_RS00295 (WP_002356071.1, 328 aa)
- PncA, Ureidoacrylate amidohydrolase (COG1335; EC 3.5.1.110): EF_RS14640 (WP_002378961.1, 166 aa), EF_RS15100 (WP_002360970.1, 181 aa)
- RidA, Enamine deaminase RidA (COG0251; EC 3.5.99.10): EF_RS00135 (WP_002356039.1, 126 aa), EF_RS00515 (WP_002379246.1, 422 aa), EF_RS12230 (WP_002379711.1, 126 aa)
- NfnB, Malonic semialdehyde reductase (COG0778; EC 1.1.1.298): EF_RS02005 (WP_002358386.1, 211 aa), EF_RS03120 (WP_002355466.1, 205 aa), EF_RS05705 (WP_002360554.1, 244 aa)
- YdfG, 3-hydroxy acid dehydrogenase (COG4221; 1.1.1.298;EC 1.1.1.381): EF_RS14020 (WP_002359155.1, 245 aa)
- RutF, NADH-flavin reductase (COG1853; EC 1.5.1.42): EF_RS01790 (WP_002379044.1, 206 aa)
- UraA, Xanthine/uracil permease (COG2233): EF_RS08270 (WP_002357410.1, 426 aa), EF_RS11260 (WP_002382793.1, 439 aa), EF_RS11545 (WP_002356719.1, 443 aa), EF_RS12225 (WP_002356594.1, 439 aa)
